Organism: Parapedobacter composti. Proteins placed by automatic annotation (unreviewed entries).

Sub-pathway: D-xylulose 5-phosphate from L-arabinose (bacterial route)
Step 1 of 3: L-arabinose isomerase (EC 5.3.1.4). Genes: araA (SAMN05421747_101155, A0A1I1E2F1)
  beta-L-arabinopyranose = L-ribulose [RHEA:14821]
Step 2 of 3: ribulokinase (EC 2.7.1.16). Genes: SAMN05421747_101157 (A0A1I1DYC6)
  L-ribulose + ATP = L-ribulose 5-phosphate + ADP + H(+) [RHEA:22072]

Pathway: L-arabinose degradation via L-ribulose (carbohydrate degradation) in Parapedobacter composti.
